# Cellular respiration > oxidative phosphorylation > cytochrome c reductase complex > component QCR7

Organism: Tripterygium wilfordii
Source: MapMan bin assignment (PLAZA 5.0)

Genes assigned to this bin (2):
- TWI32G0136
- TWI34G0954

Identifier: 2.4.3.6
Parent bin: Cellular respiration > oxidative phosphorylation > cytochrome c reductase complex
